Riboflavin biosynthesis in Desulfonispora thiosulfatigenes DSM 11270

Class: Cofactor biosynthesis. Proteins placed by automatic annotation (unreviewed entries).

Sub-pathway: 2-hydroxy-3-oxobutyl phosphate from D-ribulose 5-phosphate
Step 1 of 1: 3,4-dihydroxy-2-butanone-4-phosphate synthase (EC 4.1.99.12); GTP cyclohydrolase II (EC 3.5.4.25). Genes: ribBA (SAMN00017405_2111, A0A1W1VHZ1)
  D-ribulose 5-phosphate = (2S)-2-hydroxy-3-oxobutyl phosphate + formate + H(+) [RHEA:18457]
  GTP + 4 H2O = 2,5-diamino-6-hydroxy-4-(5-phosphoribosylamino)-pyrimidine + formate + 2 phosphate + 3 H(+) [RHEA:23704]

Sub-pathway: 5-amino-6-(D-ribitylamino)uracil from GTP
Step 2 of 4: diaminohydroxyphosphoribosylaminopyrimidine deaminase (EC 3.5.4.26); 5-amino-6-(5-phosphoribosylamino)uracil reductase (EC 1.1.1.193). Genes: SAMN00017405_2109 (A0A1W1VHH8)
  2,5-diamino-6-hydroxy-4-(5-phosphoribosylamino)-pyrimidine + H2O + H(+) = 5-amino-6-(5-phospho-D-ribosylamino)uracil + NH4(+) [RHEA:21868]
  5-amino-6-(5-phospho-D-ribitylamino)uracil + NADP(+) = 5-amino-6-(5-phospho-D-ribosylamino)uracil + NADPH + H(+) [RHEA:17845]

Sub-pathway: riboflavin from 2-hydroxy-3-oxobutyl phosphate and 5-amino-6-(D-ribitylamino)uracil
Step 1 of 2: 6,7-dimethyl-8-ribityllumazine synthase (EC 2.5.1.78). Genes: ribH (SAMN00017405_2112, A0A1W1VHJ8)
  (2S)-2-hydroxy-3-oxobutyl phosphate + 5-amino-6-(D-ribitylamino)uracil = 6,7-dimethyl-8-(1-D-ribityl)lumazine + phosphate + 2 H2O + H(+) [RHEA:26152]
